Organism: Cajanus cajan. Proteins placed by automatic annotation (unreviewed entries).

Member: glutamate synthase (NADH) (EC 1.4.1.14). Genes: KK1_009089 (A0A151TS80), KK1_004740 (A0A151TYN3)
  2 L-glutamate + NAD(+) = L-glutamine + 2-oxoglutarate + NADH + H(+) [RHEA:13753]

Pathway: nitrogen metabolism (energy metabolism) in Cajanus cajan.
